Tryptophan metabolism - Candidatus Riesia sp. GBBU
KEGG pathway rig00380
Organism: Candidatus Riesia sp. GBBU (Prokaryotes > Bacteria > Enterobacteria > Riesia)
Derived from the reference map by orthology, which does not show that the pathway is active here.
Only part of this genome's gene assignments is listed here.
Class: Metabolism > Amino acid metabolism

[Reactions]
  2-Oxoadipate => Glutaryl-CoA. 2-Oxoadipate + CoA + NAD+ <=> Glutaryl-CoA + CO2 + NADH + H+ (R01933, EC 1.2.1.-). Catalysed by dihydrolipoyl dehydrogenase: AOQ88_00325.
